Fatty acid beta-oxidation in Piscibacillus halophilus

Class: Lipid metabolism. Proteins placed by automatic annotation (unreviewed entries).

Member: 3-hydroxyacyl-CoA dehydrogenase (EC 1.1.1.35). Genes: SAMN05216362_11029 (A0A1H9ES74)
  a (3S)-3-hydroxyacyl-CoA + NAD(+) = a 3-oxoacyl-CoA + NADH + H(+) [RHEA:22432]
